# RNA processing > organelle machinery > post-transcriptional gene expression regulation > plastidial transcript stability factor (HCF152)

Organism: Setaria viridis
Source: MapMan bin assignment (PLAZA 5.0)

Genes assigned to this bin (1):
- LOC117859027 (pentatricopeptide repeat-containing protein At3g09650, chloroplastic)

Identifier: 16.11.5.4
Parent bin: RNA processing > organelle machinery > post-transcriptional gene expression regulation
